Organism: Physcomitrium patens
Source: MapMan bin assignment (MapMan store resource 542)

Subgroup 1 (1):
pp3c3_27450v3.1

MapMan bin: Protein homeostasis > ubiquitin-proteasome system > ubiquitin-fold protein conjugation > HUB conjugation
Identifier: 19.2.2.4
Parent bin: Protein homeostasis > ubiquitin-proteasome system > ubiquitin-fold protein conjugation
Child terms with annotated genes: Protein homeostasis > ubiquitin-proteasome system > ubiquitin-fold protein conjugation > HUB conjugation > ubiquitin-fold protein (HUB) (1)
